Pathway: Peroxisome - Danio rerio (zebrafish)
KEGG pathway dre04146
Organism: Danio rerio (zebrafish) (Eukaryotes > Animals > Fishes > Cypriniformes)
Genes are placed on KEGG's reference pathway by orthology. The organism may not use every step.
Class: Cellular Processes > Transport and catabolism

Peroxisomes are essential organelles that play a key role in redox signalling and lipid homeostasis. They contribute to many crucial metabolic processes such as fatty acid oxidation, biosynthesis of ether lipids and free radical detoxification. The biogenesis of peroxisomes starts with the early peroxins PEX3, PEX16 and PEX19 and proceeds via several steps. The import of membrane proteins into peroxisomes needs PEX19 for recognition, targeting and insertion via docking at PEX3. Matrix proteins in the cytosol are recognized by peroxisomal targeting signals (PTS) and transported to the docking complex at the peroxisomal membrane. Peroxisomes' deficiencies lead to severe and often fatal inherited peroxisomal disorders (PD). PDs are usually classified in two groups. The first group is disorders of peroxisome biogenesis which include Zellweger syndrome, and the second group is single peroxisomal enzyme deficiencies.

Interactions and regulation
  Key: -> activation, -| inhibition, => induced expression, =| repressed expression, --- binding, -+- dissociation, ..> indirect effect, -/- lost interaction, ... state change.
  pex1 is linked to pex6 (relation type not given)
  pex6 is linked to pex26 (relation type not given)
  pex7 is linked to pex5lb/pex5/pex5la (relation type not given)
  pex5lb/pex5/pex5la is linked to pex14 (relation type not given)
  pex13 is linked to pex14 (relation type not given)

Genes
  ehhadh (100000859): peroxisomal bifunctional enzyme [K07514; EC 4.2.1.17, 1.1.1.35, 5.3.3.8]
  pmvk (100003383): phosphomevalonate kinase [K13273; EC 2.7.4.2]
  slc27a2b (100004228): very long-chain acyl-CoA synthetase precursor [K08746; EC 6.2.1.-, 6.2.1.3]
  idh1 (100006589): isocitrate dehydrogenase [NADP] cytoplasmic [K00031; EC 1.1.1.42]
  zgc:158482 (100009650): solute carrier family 27 (fatty acid transporter), member 2 [K08746; EC 6.2.1.-, 6.2.1.3]
  si:dkey-97m3.1 (100034578): fatty acyl-CoA reductase 1 [K13356; EC 1.2.1.84]
  mlycd (100037349): malonyl-CoA decarboxylase, mitochondrial [K01578; EC 4.1.1.9]
  slc25a17 (100093708): peroxisomal membrane protein PMP34 [K13354]
  abcd3b (100170781): ATP-binding cassette sub-family D member 3b [K05677; EC 7.6.2.4]
  nudt7 (100329471): peroxisomal coenzyme A diphosphatase NUDT7 [K17879; EC 3.6.1.77]
  pex5lb (100332270): PEX5-related protein isoform X2 [K13342]
  acsl2 (100332846): long-chain-fatty-acid--CoA ligase 6 isoform X1 [K01897; EC 6.2.1.3]
  abcd2 (101882118): ATP-binding cassette sub-family D member 2 [K05676; EC 7.6.2.4]
  cat (30068): catalase [K03781; EC 1.11.1.6]
  sod1 (30553): superoxide dismutase [Cu-Zn] [K04565; EC 1.15.1.1]
  pex19 (324778): peroxisomal biogenesis factor 19 [K13337]
  acsl4b (334561): long-chain-fatty-acid--CoA ligase 4b [K01897; EC 6.2.1.3]
  pex26 (334644): peroxisome assembly protein 26 [K13340]
  sod2 (335799): superoxide dismutase [Mn], mitochondrial [K04564; EC 1.15.1.1]
  gnpat2 (336430): dihydroxyacetone phosphate acyltransferase isoform X1 [K00649; EC 2.3.1.42]
  agps (386801): alkyldihydroxyacetonephosphate synthase, peroxisomal [K00803; EC 2.5.1.26]
  idh2 (386951): isocitrate dehydrogenase [NADP], mitochondrial [K00031; EC 1.1.1.42]
  hsd17b4 (393105): peroxisomal multifunctional enzyme type 2 [K12405; EC 1.1.1.-, 4.2.1.107, 4.2.1.119]
  pex12 (393174): peroxisome assembly protein 12 [K13345]
  pex3 (393197): peroxisomal biogenesis factor 3 [K13336]
  hao2 (393455): 2-Hydroxyacid oxidase 2 [K11517; EC 1.1.3.15]
  dhrs4 (393539): dehydrogenase/reductase SDR family member 4 [K11147; EC 1.1.-.-]
  pex13 (393618): peroxisome biogenesis factor 13 [K13344]
  acsl4a (393622): long-chain-fatty-acid--CoA ligase 4 [K01897; EC 6.2.1.3]
  scp2a (393839): sterol carrier protein 2 [K08764; EC 2.3.1.176]
  pex5 (394131): peroxisomal biogenesis factor 5 isoform X2 [K13342]
  mpv17 (394140): mitochondrial inner membrane protein Mpv17 [K13348]
  hmgcl (394190): hydroxymethylglutaryl-CoA lyase, mitochondrial [K01640; EC 4.1.3.4]
  hao1 (402827): 2-Hydroxyacid oxidase 1 [K11517; EC 1.1.3.15]
  dao.3 (402994): D-amino-acid oxidase, tandem duplicate 3 isoform X1 [K00273; EC 1.4.3.3]
  nos2a (404036): nitric oxide synthase 2a, inducible [K13241; EC 1.14.13.39]
  dao.2 (405800): D-amino-acid oxidase, tandem duplicate 2 [K00273; EC 1.4.3.3]
  hacl1 (406358): 2-hydroxyacyl-CoA lyase 1 [K12261; EC 4.1.2.63]
  acox3 (406421): peroxisomal acyl-coenzyme A oxidase 3 [K00232; EC 1.3.3.6]
  decr2 (406623): peroxisomal 2,4-dienoyl-CoA reductase [(3E)-enoyl-CoA-producing] isoform X1 [K13237; EC 1.3.1.124]
  abcd3a (406803): ATP-binding cassette sub-family D member 3a [K05677; EC 7.6.2.4]
  far1 (406829): fatty acyl-CoA reductase 1 [K13356; EC 1.2.1.84]
  acaa1 (431754): 3-ketoacyl-CoA thiolase, peroxisomal [K07513; EC 2.3.1.16]
  agxta (436603): alanine--glyoxylate and serine--pyruvate aminotransferase A [K00830; EC 2.6.1.44, 2.6.1.45, 2.6.1.51]
  gstk1 (436833): glutathione S-transferase kappa 1 [K13299; EC 2.5.1.18]
  mpv17l2 (436840): mpv17-like protein 2 [K13348]
  eci2 (436918): enoyl-CoA delta isomerase 2 [K13239; EC 5.3.3.8]
  acsl1b (445175): long-chain-fatty-acid--CoA ligase 1b isoform X1 [K01897; EC 6.2.1.3]
  cratb (447855): carnitine O-acetyltransferase B [K00624; EC 2.3.1.7]
  acsl5 (447860): long-chain-fatty-acid--CoA ligase 5 isoform X1 [K01897; EC 6.2.1.3]
  pxmp2 (447868): peroxisomal membrane protein 2 [K13347]
  crata (449545): carnitine O-acetyltransferase [K00624; EC 2.3.1.7]
  acox1 (449662): peroxisomal acyl-coenzyme A oxidase 1 [K00232; EC 1.3.3.6]
  pex10 (449821): peroxisome biogenesis factor 10 isoform X1 [K13346; EC 2.3.2.27]
  slc27a2a (449925): solute carrier family 27 member 2a [K08746; EC 6.2.1.-, 6.2.1.3]
  ech1 (450048): delta(3,5)-Delta(2,4)-dienoyl-CoA isomerase, mitochondrial [K12663; EC 5.3.3.21]
  acot8 (450052): acyl-coenzyme A thioesterase 8 [K11992; EC 3.1.2.27]
  mvk (492477): mevalonate kinase [K00869; EC 2.7.1.36]
  zgc:101540 (494096): hsFATP2a_ACSVL_like domain-containing protein [K08746; EC 6.2.1.-, 6.2.1.3]
  ephx2 (494099): bifunctional epoxide hydrolase 2 [K08726; EC 3.3.2.10, 3.1.3.76]
  prdx1 (541344): peroxiredoxin-1 isoform X1 [K13279; EC 1.11.1.24]
  pex7 (541405): peroxisomal biogenesis factor 7 [K13341]
  nudt12 (550370): NAD-capped RNA hydrolase NUDT12 isoform X1 [K03426; EC 3.6.1.22]
  pecr (550422): peroxisomal trans-2-enoyl-CoA reductase [K07753; EC 1.3.1.38]
  phyh (550521): phytanoyl-CoA dioxygenase, peroxisomal [K00477; EC 1.14.11.18]
  crot (553204): peroxisomal carnitine O-octanoyltransferase isoform X1 [K05940; EC 2.3.1.137]
  amacr (553653): alpha-methylacyl-CoA racemase isoform X1 [K01796; EC 5.1.99.4]
  prdx5 (554105): peroxiredoxin-5, mitochondrial [K11187; EC 1.11.1.24]
  acsl1a (555308): long-chain-fatty-acid--CoA ligase 1a isoform X2 [K01897; EC 6.2.1.3]
  pex2 (556228): peroxisome biogenesis factor 2 [K06664; EC 2.3.2.27, 2.3.2.36]
  nudt13 (556815): NAD(P)H pyrophosphatase NUDT13, mitochondrial [K03426; EC 3.6.1.22]
  pex5la (557009): PEX5-related protein isoform X2 [K13342]
  pipox (558601): peroxisomal sarcosine oxidase [K00306; EC 1.5.3.1, 1.5.3.7]
  acsl3b (559656): long-chain-fatty-acid--CoA ligase 3b isoform X1 [K01897; EC 6.2.1.3]
  pex14 (559933): peroxisomal membrane protein PEX14 isoform X1 [K13343]
  xdh (560486): xanthine dehydrogenase/oxidase [K00106; EC 1.17.1.4, 1.17.3.2]
  zgc:154046 (562075): Carnitine O-acetyltransferase-like [K00624; EC 2.3.1.7]
  paox (562105): peroxisomal N(1)-acetyl-spermine/spermidine oxidase [K00308; EC 1.5.3.13]
  mpv17l (563178): mpv17-like protein [K13349]
  si:ch211-120k19.1 (563199): Mpv17-like protein [K13349]
  pex11g (563203): peroxisomal membrane protein 11C [K13353]
  nos2b (563654): nitric oxide synthase 2b, inducible [K13241; EC 1.14.13.39]
  ddo (565385): D-aspartate oxidase [K00272; EC 1.4.3.1]
  pex11a (565760): peroxisomal membrane protein 11A [K13351]
  pxmp4 (566065): peroxisomal membrane protein 4 [K13350]
  abcd1 (566367): ATP-binding cassette sub-family D member 1 [K05675; EC 7.6.2.4]
  slc25a17l (566378): peroxisomal membrane protein PMP34 isoform X1 [K13354]
  pex11b (566742): peroxisomal membrane protein 11B [K13352]
  acsl6 (566863): long-chain-fatty-acid--CoA ligase 6 [K01897; EC 6.2.1.3]
  acsl3a (567157): long-chain-fatty-acid--CoA ligase 3a [K01897; EC 6.2.1.3]
  hmgcll1 (571388): 3-hydroxy-3-methylglutaryl-CoA lyase, cytoplasmic [K01640; EC 4.1.3.4]
  gnpat (572335): dihydroxyacetone phosphate acyltransferase [K00649; EC 2.3.1.42]
  pex16 (573990): peroxisomal biogenesis factor 16 [K13335]
  dao.1 (619259): D-amino-acid oxidase, tandem duplicate 1 isoform X1 [K00273; EC 1.4.3.3]
  gstk4 (678541): glutathione S-transferase kappa 4 [K13299; EC 2.5.1.18]
  abcd4 (767748): lysosomal cobalamin transporter ABCD4 [K05678; EC 7.6.2.8]
  prdx2 (791455): peroxiredoxin-2 [K13279; EC 1.11.1.24]
  pex6 (792998): peroxisome biogenesis factor 6 isoform X1 [K13339; EC 3.6.4.-]
  agxtb (79378): alanine--glyoxylate and serine--pyruvate aminotransferase B [K00830; EC 2.6.1.44, 2.6.1.45, 2.6.1.51]
  pex1 (793906): peroxisomal ATPase PEX1 [K13338; EC 3.6.4.-]
  nudt19 (794545): acyl-coenzyme A diphosphatase NUDT19 [K13355; EC 3.6.1.77]

Related pathways
  Fatty acid degradation; Primary bile acid biosynthesis; Purine metabolism; Glycerophospholipid metabolism; Ether lipid metabolism; Retinol metabolism; Terpenoid backbone biosynthesis; PPAR signaling pathway

References
  Wanders RJ and Waterham HR. Peroxisomal disorders: the single peroxisomal enzyme deficiencies. Biochim Biophys Acta 1763:1707-20 (2006) doi:10.1016/j.bbamcr.2006.08.010
  Steinberg SJ et al. Peroxisome biogenesis disorders. Biochim Biophys Acta 1763:1733-48 (2006) doi:10.1016/j.bbamcr.2006.09.010
  Rottensteiner H and Theodoulou FL. The ins and outs of peroxisomes: co-ordination of membrane transport and peroxisomal metabolism. Biochim Biophys Acta 1763:1527-40 (2006) doi:10.1016/j.bbamcr.2006.08.012
  Iida R et al. Human Mpv17-like protein is localized in peroxisomes and regulates expression of antioxidant enzymes. Biochem Biophys Res Commun 344:948-54 (2006) doi:10.1016/j.bbrc.2006.04.008
